# Amino acid metabolism > biosynthesis > aspartate family > aspartate-derived amino acids > lysine > diaminopimelate decarboxylase

Organism: Cyanidioschyzon merolae
Source: MapMan bin assignment (Mercator4 X4, Ensembl Plants 39)

Genes assigned to this bin (1):
- CYME_CMI221C (diaminopimelate decarboxylase)

Identifier: 4.1.2.2.3.5
Parent bin: Amino acid metabolism > biosynthesis > aspartate family > aspartate-derived amino acids > lysine
